A KEGG organism pathway
Organism: Sulfitobacter donghicola (Prokaryotes > Bacteria > Alphaproteobacteria > Sulfitobacter)
The steps and any description are KEGG's general ones. This genome's genes are matched to them by orthology.

Reaction sequence 1 (genes listed for only part of it)
1. Acetyl-CoA <=> Acetoacetyl-CoA. 2 Acetyl-CoA <=> CoA + Acetoacetyl-CoA (R00238, EC 2.3.1.9). Catalysed by acetyl-CoA C-acetyltransferase: SD1155_04510.
2. Acetoacetyl-CoA + Acetyl-CoA => (S)-3-Hydroxy-3-methylglutaryl-CoA. (S)-3-Hydroxy-3-methylglutaryl-CoA + CoA <=> Acetyl-CoA + H2O + Acetoacetyl-CoA (R01978, EC 2.3.3.10). Catalysed by hydroxymethylglutaryl-CoA synthase: SD1155_02500.
3. (S)-3-Hydroxy-3-methylglutaryl-CoA => Acetoacetate + Acetyl-CoA. Reaction R01360. No gene is listed for this step.
4. Acetoacetate <=> (R)-3-Hydroxybutanoate. (R)-3-Hydroxybutanoate + NAD+ <=> Acetoacetate + NADH + H+ (R01361, EC 1.1.1.30). Catalysed by 3-hydroxybutyrate dehydrogenase: SD1155_01660.
5. From the product of step 3: Acetoacetate => Acetone. Reaction R01366. No gene is listed for this step.

Further reactions
* 4-Aminobutanoate <=> Succinate semialdehyde. 4-Aminobutanoate + 2-Oxoglutarate <=> Succinate semialdehyde + L-Glutamate (R01648, EC 2.6.1.19). Catalysed by 4-aminobutyrate aminotransferase: SD1155_02775.
* Propan-2-ol <=> Acetone. Propan-2-ol + NAD+ <=> Acetone + NADH + H+ (R10703, EC 1.1.1.-). Catalysed by alcohol dehydrogenase: SD1155_02450.
* Succinate <=> Fumarate. Quinone + Succinate <=> Hydroquinone + Fumarate (R02164, EC 1.3.5.1). Catalysed by succinate dehydrogenase flavoprotein subunit: SD1155_07975; succinate dehydrogenase iron-sulfur subunit: SD1155_07980; succinate dehydrogenase cytochrome b subunit: SD1155_07970.
* Pyruvate => Acetyl-CoA. Acetyl-CoA + Formate <=> CoA + Pyruvate (R00212, EC 2.3.1.54). Catalysed by formate C-acetyltransferase: SD1155_03495.
* Pyruvate => (S)-2-Acetolactate. (S)-2-Acetolactate + CO2 <=> 2 Pyruvate (R00226, EC 2.2.1.6). Catalysed by acetolactate synthase I/II/III large subunit: ilvB (SD1155_11950), SD1155_02750; acetolactate synthase I/III small subunit: SD1155_11955.
* (S)-2-Acetolactate => (R)-Acetoin. (S)-2-Acetolactate <=> (R)-Acetoin + CO2 (R02948, EC 4.1.1.5). Catalysed by acetolactate decarboxylase: budA (SD1155_02745).
* (R)-Acetoin <=> (R,R)-Butane-2,3-diol. (R,R)-Butane-2,3-diol + NAD+ <=> (R)-Acetoin + NADH + H+ (R02946, EC 1.1.1.4). Catalysed by (R,R)-butanediol dehydrogenase / meso-butanediol dehydrogenase / diacetyl reductase: SD1155_04350; meso-butanediol dehydrogenase / (S,S)-butanediol dehydrogenase / diacetyl reductase: SD1155_03070, SD1155_02000.
* Diacetyl => (R)-Acetoin. (R)-Acetoin + NAD+ <=> Diacetyl + NADH + H+ (R02855, EC 1.1.1.303). Catalysed by (R,R)-butanediol dehydrogenase / meso-butanediol dehydrogenase / diacetyl reductase: SD1155_04350; meso-butanediol dehydrogenase / (S,S)-butanediol dehydrogenase / diacetyl reductase: SD1155_03070, SD1155_02000.
* Diacetyl => (S)-Acetoin. Diacetyl + NADH + H+ <=> (S)-Acetoin + NAD+ (R09078, EC 1.1.1.304). Catalysed by meso-butanediol dehydrogenase / (S,S)-butanediol dehydrogenase / diacetyl reductase: SD1155_03070, SD1155_02000; meso-butanediol dehydrogenase / (S,S)-butanediol dehydrogenase / diacetyl reductase: SD1155_02095.
* (S)-Acetoin <=> (S,S)-Butane-2,3-diol. (S,S)-Butane-2,3-diol + NAD+ <=> (S)-Acetoin + NADH + H+ (R03707, EC 1.1.1.76). Catalysed by meso-butanediol dehydrogenase / (S,S)-butanediol dehydrogenase / diacetyl reductase: SD1155_03070, SD1155_02000; meso-butanediol dehydrogenase / (S,S)-butanediol dehydrogenase / diacetyl reductase: SD1155_02095.
* Pyruvate => Acetyl-CoA. 2 Reduced ferredoxin + Acetyl-CoA + CO2 + 2 H+ <=> 2 Oxidized ferredoxin + Pyruvate + CoA (R01196, EC 1.2.7.11). Catalysed by 2-oxoglutarate/2-oxoacid ferredoxin oxidoreductase subunit alpha: SD1155_08610; 2-oxoglutarate/2-oxoacid ferredoxin oxidoreductase subunit beta: SD1155_08615.
* (S)-3-Hydroxybutanoyl-CoA <=> Acetoacetyl-CoA. (S)-3-Hydroxybutanoyl-CoA + NADP+ <=> Acetoacetyl-CoA + NADPH + H+ (R01976, EC 1.1.1.157). Catalysed by 3-hydroxybutyryl-CoA dehydrogenase: SD1155_03670.
* meso-2,3-Butanediol <=> (S)-Acetoin. meso-2,3-Butanediol + NAD+ <=> (S)-Acetoin + NADH + H+ (R10504, EC 1.1.1.-). Catalysed by (R,R)-butanediol dehydrogenase / meso-butanediol dehydrogenase / diacetyl reductase: SD1155_04350.
* meso-2,3-Butanediol <=> (R)-Acetoin. meso-2,3-Butanediol + NAD+ <=> (R)-Acetoin + NADH + H+ (R10505, EC 1.1.1.-). Catalysed by meso-butanediol dehydrogenase / (S,S)-butanediol dehydrogenase / diacetyl reductase: SD1155_03070, SD1155_02000; meso-butanediol dehydrogenase / (S,S)-butanediol dehydrogenase / diacetyl reductase: SD1155_02095.

The pathway described above: Butanoate metabolism - Sulfitobacter donghicola
KEGG pathway sdo00650
Class: Metabolism > Carbohydrate metabolism
